Pathway: Base excision repair - Sediminibacillus dalangtanensis
KEGG pathway sedd03410
Organism: Sediminibacillus dalangtanensis (Prokaryotes > Bacteria > Bacilli > Sediminibacillus)
Projected from a reference pathway through KEGG orthologs, so not all of it need apply to this organism.
Class: Genetic Information Processing > Replication and repair

[Genes]
* nth (ERJ70_10130): endonuclease III [K10773; EC 3.2.2.-, 4.2.99.18]
* ERJ70_19135: uracil-DNA glycosylase [K03648; EC 3.2.2.27]
* mutY (ERJ70_03050): A/G-specific adenine glycosylase [K03575; EC 3.2.2.31]
* ERJ70_00815: DNA-3-methyladenine glycosylase [K03652; EC 3.2.2.21]
* mutM (ERJ70_12520): DNA-formamidopyrimidine glycosylase [K10563; EC 3.2.2.23, 4.2.99.18]
* ERJ70_02800: DNA-3-methyladenine glycosylase 2 family protein [K01247; EC 3.2.2.21]
* ERJ70_14120: DNA-3-methyladenine glycosylase I [K01246; EC 3.2.2.20]
* ERJ70_04265: G/U mismatch-specific DNA glycosylase [K03649; EC 3.2.2.28]
* ERJ70_02685: uracil-DNA glycosylase [K21929; EC 3.2.2.27]
* ERJ70_11415: deoxyribonuclease IV [K01151; EC 3.1.21.2]
* polA (ERJ70_12525): DNA polymerase I [K02335; EC 2.7.7.7]
* recJ (ERJ70_11880): single-stranded-DNA-specific exonuclease RecJ [K07462; EC 3.1.-.-]
* ligA (ERJ70_02200): NAD-dependent DNA ligase LigA [K01972; EC 6.5.1.2]
